Alginate biosynthesis in Streptomyces natalensis ATCC 27448

Class: Glycan biosynthesis. Proteins placed by automatic annotation (unreviewed entries).

Other members. Genes: SNA_21805 (A0A0D7CI22)
